Oxidative phosphorylation in Vibrio nereis

Class: Energy metabolism. Proteins placed by automatic annotation (unreviewed entries).

Member: cytochrome-c oxidase (EC 7.1.1.9). Genes: AKJ17_08670 (A0A0M0HMV5), AKJ17_03635 (A0A0M0HRR0)
  4 Fe(II)-[cytochrome c] + O2 + 8 H(+)(in) = 4 Fe(III)-[cytochrome c] + 2 H2O + 4 H(+)(out) [RHEA:11436]
Other members. Genes: AKJ17_08685 (A0A0M0HNM1)
